EMBL GEMs Kocuria polaris CMS 76or: Anaplerotic Reactions
Organism: Kocuria polaris CMS 76or
8 reactions and 9 genes.
The model file names no subsystems; reactions are grouped by the subsystem or pathway that their identifiers have in BiGG, VMH, KEGG or MetaCyc, so a group may be only a fragment of its pathway.

reaction | equation | compartment | EC | gene rule | PMID
Isocitrate lyase | Isocitrate -> Glyoxylate + Succinate | cytosol | 4.1.3.1 | WP_017832461.1 | -
Malate synthase | Acetyl-CoA + Glyoxylate + H2O -> CoA + H+ + L-Malate | cytosol | 2.3.3.9 | WP_035923310.1 or WP_052132819.1 | -
Malic enzyme (NAD) | L-Malate + NAD+ -> CO2 + NADH + Pyruvate | cytosol | 1.1.1.39 | WP_035924280.1 | -
Malic enzyme (NADP) | L-Malate + NADP+ -> CO2 + NADPH + Pyruvate | cytosol | 1.1.1.40 | WP_031283721.1 or WP_035924280.1 | -
Inorganic diphosphatase | H2O + Diphosphate -> H+ + 2 Phosphate | cytosol | 3.6.1.1 | WP_017832043.1 or WP_035927032.1 | -
Inorganic triphosphatase | H2O + Inorganic triphosphate -> H+ + Phosphate + Diphosphate | cytosol | 3.6.1.25 | WP_035927032.1 | -
Phosphoenolpyruvate carboxylase | CO2 + H2O + Phosphoenolpyruvate -> H+ + Oxaloacetate + Phosphate | cytosol | 4.1.1.31 | WP_052132840.1 | -
Phosphoenolpyruvate carboxykinase | ATP + Oxaloacetate -> ADP + CO2 + Phosphoenolpyruvate | cytosol | 4.1.1.49 | WP_017833926.1 | -

Genes: WP_017832461.1, WP_035923310.1, WP_052132819.1, WP_035924280.1, WP_031283721.1, WP_017832043.1, WP_035927032.1, WP_052132840.1, WP_017833926.1